EMBL GEMs Nocardia nova SH22a: Fatty acid activation
Organism: Nocardia nova SH22a
6 reactions and 10 genes.
The model file names no subsystems; reactions are grouped by the subsystem or pathway that their identifiers have in BiGG, VMH, KEGG or MetaCyc, so a group may be only a fragment of its pathway.

1. Fatty acid  CoA ligase  hexadecanoate, EC 6.2.1.3
   ATP + CoA + Hexadecanoate (n-C16:0) => AMP + Palmitoyl-CoA (n-C16:0CoA) + Diphosphate  (cytosol)
   Genes: WP_025348029.1 or WP_025349159.1 or WP_025349762.1 or WP_025350061.1 or WP_025350064.1 or WP_025350935.1 or WP_025352492.1 or WP_025353574.1 or WP_081769235.1

2. Fatty acid  CoA ligase  hexadecenoate
   ATP + CoA + Hexadecenoate (n-C16:1) => AMP + Hexadecenoyl-CoA (n-C16:1CoA) + Diphosphate  (cytosol)
   Genes: WP_025348029.1 or WP_025350064.1 or WP_025350935.1 or WP_025353574.1 or WP_081769235.1

3. Fatty acid  CoA ligase  octadecanoate, EC 6.2.1.3
   ATP + CoA + Octadecanoate (n-C18:0) => AMP + Diphosphate + Stearoyl-CoA (n-C18:0CoA)  (cytosol)
   Genes: WP_025353574.1

4. Fatty acid  CoA ligase  octadecenoate
   ATP + CoA + Octadecenoate (n-C18:1) => AMP + Octadecenoyl-CoA (n-C18:1CoA) + Diphosphate  (cytosol)
   Genes: WP_025348029.1 or WP_025348729.1 or WP_025350064.1 or WP_025350935.1 or WP_025353574.1 or WP_081769235.1

5. Fatty-acid--CoA ligase
   ATP + CoA + Arachidic acid => AMP + Diphosphate + Arachidyl coenzyme A  (cytosol)
   Genes: WP_025353574.1

6. Fatty-acid--CoA ligase (octanoate), EC 6.2.1.3
   ATP + CoA + Octanoate (n-C8:0) => AMP + Octanoyl-CoA (n-C8:0CoA) + Diphosphate  (cytosol)
   Genes: WP_025353574.1

Genes: WP_025348029.1, WP_025349159.1, WP_025349762.1, WP_025350061.1, WP_025350064.1, WP_025350935.1, WP_025352492.1, WP_025353574.1, WP_081769235.1, WP_025348729.1